Notch signaling pathway - Megalobrama amblycephala (Wuchang bream)
KEGG pathway mamb04330
Organism: Megalobrama amblycephala (Wuchang bream) (Eukaryotes > Animals > Fishes > Cypriniformes)
Genes are placed on KEGG's reference pathway by orthology. The organism may not use every step.
Class: Environmental Information Processing > Signal transduction

The Notch signaling pathway is an evolutionarily conserved, intercellular signaling mechanism essential for proper embryonic development in all metazoan organisms in the Animal kingdom. The Notch proteins (Notch1-Notch4 in vertebrates) are single-pass receptors that are activated by the Delta (or Delta-like) and Jagged/Serrate families of membrane-bound ligands. They are transported to the plasma membrane as cleaved, but otherwise intact polypeptides. Interaction with ligand leads to two additional proteolytic cleavages that liberate the Notch intracellular domain (NICD) from the plasma membrane. The NICD translocates to the nucleus, where it forms a complex with the DNA binding protein CSL, displacing a histone deacetylase (HDAc)-co-repressor (CoR) complex from CSL. Components of an activation complex, such as MAML1 and histone acetyltransferases (HATs), are recruited to the NICD-CSL complex, leading to the transcriptional activation of Notch target genes.

Interactions and regulation (reference wiring, genes placed by orthology):
- mfng/rfng/lfng activates and inhibits notch1a group (notch1a, notch1b, notch2, notch3).
- notch1a group activates dtx3 group (dtx3, dtx4a, dtx2, dtx4b, dtx1, si:dkey-3h3.3, 125267383 [DTX], 125269546 [DTX]).
- notch1a group is linked to rbpjb/rbpja/rbpjl via Notch intracellular domain.
- rbpjb/rbpja/rbpjl induces expression of hes4 group (hes4, hes1, her12, 125256565 [HES5], 125256566 [HES5], 125259800 [HES5], 125259802 [HES5]), hey1/heyl/hey2 and nrarpa/nrarpb.
- rbpjb/rbpja/rbpjl binds snw1.
- dlc group (dlc, dlb, dla, dld, dll4) activates notch1a group.
- jag1a group (jag1a, jag1b, jag2a, jag2b) activates and inhibits notch1a group.
- adam17a/adam17b activates notch1a group.
- numbl/numb inhibits notch1a group.
- itchb/itcha inhibits notch1a group by ubiquitination.
- The complex of aph1b/zgc:114200 + psen1/psen2 + psenen + ncstn activates notch1a group.
- The complex of ep300a group (ep300a, crebbpb, crebbpa, ep300b, kat2b, kat2a, 125256000 [EP300]) + zmp:0000001236/maml1/maml3 activates rbpjb/rbpja/rbpjl.
- dvl3a group (dvl3a, dvl1b, dvl1a, dvl2, 125254118 [DVL]) inhibits notch1a group.
- spen/si:ch1073-335m2.2 inhibits rbpjb/rbpja/rbpjl.
- The complex of hdac1 + ctbp2l group (ctbp2l, ctbp2a, 125258649 [CTBP], 125258923 [CTBP]) inhibits rbpjb/rbpja/rbpjl.
- hes4/hes1 inhibits rbpjb/rbpja/rbpjl.
- The complex of hdac1 + tle3a group (tle3a, tle2a, tle2b, tle3b) inhibits rbpjb/rbpja/rbpjl.
- The complex of hdac1 + cirsr + ncor2 inhibits rbpjb/rbpja/rbpjl.
- nrarpa/nrarpb inhibits rbpjb/rbpja/rbpjl.
- atxn1b group (atxn1b, zmp:0000000926, atxn1l, atxn1a, 125257211 [ATXN1]) inhibits rbpjb/rbpja/rbpjl.

Genes:
- dvl3a (125250656): segment polarity protein dishevelled homolog DVL-3a [K02353]
- 125254118: segment polarity protein dishevelled homolog DVL-3 [K02353]
- dvl1b (125256971): segment polarity protein dishevelled homolog DVL-1b isoform X1 [K02353]
- dvl1a (125259642): segment polarity protein dishevelled homolog DVL-1 isoform X1 [K02353]
- dvl2 (125265527): segment polarity protein dishevelled homolog DVL-2 isoform X1 [K02353]
- notch1a (125252330): Notch 1 [K02599]
- notch1b (125267569): Notch 1 [K02599]
- ctbp2l (125255263): LOW QUALITY PROTEIN: C-terminal binding protein 2, like [K04496; EC 1.1.1.428]
- 125258649: C-terminal-binding protein 1 isoform X1 [K04496; EC 1.1.1.428]
- 125258923: C-terminal-binding protein 1 isoform X1 [K04496; EC 1.1.1.428]
- ctbp2a (125268651): C-terminal-binding protein 2a isoform X1 [K04496; EC 1.1.1.428]
- tle3a (125253848): transducin-like enhancer protein 3-A isoform X1 [K04497]
- tle2a (125263819): transducin-like enhancer protein 2a isoform X1 [K04497]
- tle2b (125263820): transducin-like enhancer protein 4 isoform X1 [K04497]
- tle3b (125264779): transducin-like enhancer protein 3-B isoform X1 [K04497]
- ep300a (125255280): LOW QUALITY PROTEIN: histone acetyltransferase p300 [K04498; EC 2.3.1.48]
- 125256000: histone acetyltransferase p300-like [K04498; EC 2.3.1.48]
- crebbpb (125262381): LOW QUALITY PROTEIN: CREB binding protein b [K04498; EC 2.3.1.48]
- crebbpa (125263710): CREB-binding protein isoform X1 [K04498; EC 2.3.1.48]
- ep300b (125273590): histone acetyltransferase p300 isoform X1 [K04498; EC 2.3.1.48]
- psen1 (125268267): presenilin-1 [K04505; EC 3.4.23.-]
- psen2 (125271909): presenilin 2 [K04522; EC 3.4.23.-]
- itchb (125259522): itchy E3 ubiquitin protein ligase b [K05632; EC 2.3.2.26]
- itcha (125273364): itchy E3 ubiquitin protein ligase a isoform X1 [K05632; EC 2.3.2.26]
- mfng (125250987): beta-1,3-N-acetylglucosaminyltransferase manic fringe [K05948; EC 2.4.1.222]
- rfng (125255023): beta-1,3-N-acetylglucosaminyltransferase radical fringe [K05948; EC 2.4.1.222]
- lfng (125269763): beta-1,3-N-acetylglucosaminyltransferase lunatic fringe [K05948; EC 2.4.1.222]
- dlc (125248381): delta [K06051]
- dlb (125266394): delta [K06051]
- dla (125271754): delta [K06051]
- dld (125277185): delta [K06051]
- dll4 (125277949): delta [K06051]
- jag1a (125271907): jagged-1 [K06052]
- jag1b (125277156): jagged-1 [K06052]
- rbpjb (125265179): recombination signal binding protein for immunoglobulin kappa J region b isoform X1 [K06053]
- rbpja (125272512): recombination signal binding protein for immunoglobulin kappa J region a isoform X1 [K06053]
- rbpjl (125273608): recombining binding protein suppressor of hairless-like protein [K06053]
- hes4 (125260462): hairy-related 9 [K06054]
- hes1 (125273691): hairy-related 6 [K06054]
- 125256565: transcription factor HES-5-like isoform X1 [K06055]
- 125256566: transcription factor HES-5-like [K06055]
- 125259800: transcription factor HES-5-like [K06055]
- her12 (125259801): hairy-related 12 isoform X1 [K06055]
- 125259802: transcription factor HES-5-like [K06055]
- numbl (125248337): numb-like protein isoform X1 [K06057]
- numb (125268368): protein numb homolog isoform X1 [K06057]
- dtx3 (125260045): probable E3 ubiquitin-protein ligase DTX3 isoform X1 [K06058; EC 2.3.2.27]
- dtx4a (125265464): E3 ubiquitin-protein ligase DTX4a [K06058; EC 2.3.2.27]
- si:dkey-3h3.3 (125267012): E3 ubiquitin-protein ligase DTX3L [K06058; EC 2.3.2.27]
- 125267383: E3 ubiquitin-protein ligase DTX3L-like isoform X1 [K06058; EC 2.3.2.27]
- dtx2 (125267696): probable E3 ubiquitin-protein ligase DTX2 isoform X1 [K06058; EC 2.3.2.27]
- 125269546: E3 ubiquitin-protein ligase DTX3L-like isoform X1 [K06058; EC 2.3.2.27]
- dtx4b (125272033): E3 ubiquitin-protein ligase DTX4 [K06058; EC 2.3.2.27]
- dtx1 (125279714): E3 ubiquitin-protein ligase DTX1 isoform X1 [K06058; EC 2.3.2.27]
- adam17a (125269329): disintegrin and metalloproteinase domain-containing protein 17a [K06059; EC 3.4.24.86]
- adam17b (125277828): disintegrin and metalloproteinase domain-containing protein 17 [K06059; EC 3.4.24.86]
- zmp:0000001236 (125248096): mastermind [K06061]
- maml1 (125258690): mastermind [K06061]
- maml3 (125272147): mastermind [K06061]
- kat2b (125275420): LOW QUALITY PROTEIN: histone acetyltransferase KAT2B [K06062; EC 2.3.1.48]
- kat2a (125279563): histone acetyltransferase KAT2A [K06062; EC 2.3.1.48]
- snw1 (125277805): SNW domain-containing protein 1 [K06063]
- ncor2 (125279569): nuclear receptor corepressor 2 isoform X1 [K06065]
- cirsr (125269816): CBF1 interacting corepressor [K06066]
- hdac1 (125274787): histone deacetylase 1 isoform X1 [K06067; EC 3.5.1.98]
- psenen (125248187): presenilin enhancer 2 [K06170]
- ncstn (125250865): nicastrin [K06171]
- zgc:114200 (125256092): gamma-secretase subunit APH-1 [K06172]
- aph1b (125264686): gamma-secretase subunit APH-1 [K06172]
- hey1 (125274841): hairy/enhancer-of-split related with YRPW motif protein 1 [K09091]
- heyl (125274859): hairy/enhancer-of-split related with YRPW motif-like protein [K09091]
- hey2 (125278381): hairy/enhancer-of-split related with YRPW motif protein 2 [K09091]
- notch2 (125279329): Notch 2 [K20994]
- notch3 (125267192): Notch 3 [K20995]
- jag2a (125277117): jagged-2 [K21635]
- jag2b (125277981): jagged-2 [K21635]
- atxn1b (125243059): ataxin-1 [K23616]
- zmp:0000000926 (125253554): ataxin-1 [K23616]
- 125257211: ataxin-1 [K23616]
- atxn1l (125265689): ataxin-1 [K23616]
- atxn1a (125274852): ataxin-1 [K23616]
- spen (125260157): msx2-interacting protein isoform X1 [K25100]
- si:ch1073-335m2.2 (125263146): LOW QUALITY PROTEIN: msx2-interacting protein [K25100]
- nrarpa (125257760): Notch-regulated ankyrin repeat-containing protein [K26480]
- nrarpb (125267576): Notch-regulated ankyrin repeat-containing protein [K26480]
